Organism: Miscanthus sinensis
Source: MapMan bin assignment (PLAZA 5.0)

Genes assigned to this bin (8):
Misin01G298600, Misin01G390800, Misin02G288400, Misin02G388600, Misin07G168400, Misin13G029200, Misin18G046400, Misin19G046200

MapMan bin: Cell cycle organisation > cytokinesis > phragmoplast disassembly > NACK-PQR signalling pathway > MAP-kinase (NRK/MPK)
Identifier: 13.4.4.1.4
Parent bin: Cell cycle organisation > cytokinesis > phragmoplast disassembly > NACK-PQR signalling pathway
